Biotin biosynthesis in Ottowia oryzae

Class: Cofactor biosynthesis. Proteins placed by automatic annotation (unreviewed entries).

Sub-pathway: biotin from 7,8-diaminononanoate
Step 2 of 2: biotin synthase (EC 2.8.1.6). Genes: bioB (C6570_09695, A0A2S0MF00)
  (4R,5S)-dethiobiotin + (sulfur carrier)-SH + 2 reduced [2Fe-2S]-[ferredoxin] + 2 S-adenosyl-L-methionine = (sulfur carrier)-H + biotin + 2 5'-deoxyadenosine + 2 L-methionine + 2 oxidized [2Fe-2S]-[ferredoxin] [RHEA:22060]
